GDP-L-fucose biosynthesis via de novo pathway in Marine Group I thaumarchaeote SCGC AAA799-E16

Class: Nucleotide-sugar biosynthesis. Proteins placed by automatic annotation (unreviewed entries).

Sub-pathway: GDP-L-fucose from GDP-alpha-D-mannose
Step 2 of 2: GDP-L-fucose synthase (EC 1.1.1.271). Genes: fcl (AAA799E16_00147, A0A081S7U4)
  GDP-beta-L-fucose + NADP(+) = GDP-4-dehydro-alpha-D-rhamnose + NADPH + H(+) [RHEA:18885]
